Organism: Utricularia gibba
Source: MapMan bin assignment (PLAZA 5.0)

Genes assigned to this bin (2):
- unitig_578.g16732
- unitig_85.g27238

MapMan bin: External stimuli response > virus > virus infection > susceptibility factor (EXA1)
Identifier: 26.11.3.1
Parent bin: External stimuli response > virus > virus infection
